Ethanolamine degradation in Streptomyces shenzhenensis

Class: Amine and polyamine degradation. Proteins placed by automatic annotation (unreviewed entries).

Member: ethanolamine ammonia-lyase (EC 4.3.1.7). Genes: eutB (CTZ28_34260, A0A3M0HXZ4), eutC (CTZ28_34255, A0A3M0HY09)
  ethanolamine = acetaldehyde + NH4(+) [RHEA:15313]
